Organism: Alternaria atra. Proteins placed by automatic annotation (unreviewed entries).

Sub-pathway: lanosterol from farnesyl diphosphate
Step 1 of 3: squalene synthase (EC 2.5.1.21). Genes: ALTATR162_LOCUS9129 (A0A8J2IHK6)
  2 (2E,6E)-farnesyl diphosphate + NADPH + H(+) = squalene + 2 diphosphate + NADP(+) [RHEA:32295]
  2 (2E,6E)-farnesyl diphosphate + NADH + H(+) = squalene + 2 diphosphate + NAD(+) [RHEA:32299]
Step 2 of 3: squalene monooxygenase (EC 1.14.14.17). Genes: ALTATR162_LOCUS8900 (A0A8J2I5Q7)
  squalene + reduced [NADPH--hemoprotein reductase] + O2 = (S)-2,3-epoxysqualene + oxidized [NADPH--hemoprotein reductase] + H2O + H(+) [RHEA:25282]

Pathway: lanosterol biosynthesis (terpene metabolism) in Alternaria atra.
